EMBL GEMs Deinococcus indicus DR1: Lipopolysaccharide Biosynthesis / Recycling
Organism: Deinococcus indicus DR1
4 reactions.
The model file names no subsystems; reactions are grouped by the subsystem or pathway that their identifiers have in BiGG, VMH, KEGG or MetaCyc, so a group may be only a fragment of its pathway.

1. Galactosyltransferase LPS O antigen biosynthesis
   Undecaprenyl phosphate + UDPgalactose -> UMP + Undecaprenyl-diphosphate-galactose  (cytosol)

2. Rhamnosyl transferase LPS O antigen biosynthesis
   DTDP-L-rhamnose + Undecaprenyl-diphosphate-galactose -> DTDP + H+ + Undecaprenyl-diphosphate-galactose-rhamnose  (cytosol)

3. Mannosyl transferase LPS O antigen biosynthesis
   GDP-D-mannose + Undecaprenyl-diphosphate-galactose-rhamnose -> GDP + H+ + Undecaprenyl-diphosphate-galactose-rhamnose-mannose  (cytosol)

4. Abequosyl transferase LPS O antigen biosynthesis
   Undecaprenyl-diphosphate-galactose-rhamnose-mannose + CDP-abequose -> CDP + H+ + Undecaprenyl diphosphate galactose-rhamnose-mannose-abequose  (cytosol)